MapMan bin: DNA damage response > homologous recombination repair (HR) > Smc5-Smc6 complex
Species: Solanum tuberosum
Database: MapMan bin assignment (PLAZA 5.0)
Identifier: 14.3.6
Parent bin: DNA damage response > homologous recombination repair (HR)
Child terms with annotated genes: DNA damage response > homologous recombination repair (HR) > Smc5-Smc6 complex > NSE2-SMC5-SMC6 subcomplex (2); DNA damage response > homologous recombination repair (HR) > Smc5-Smc6 complex > NSE1-NSE3-NSE4 subcomplex (6); DNA damage response > homologous recombination repair (HR) > Smc5-Smc6 complex > NSE5-NSE6 subcomplex (2)

DNA damage response > homologous recombination repair (HR) > Smc5-Smc6 complex > NSE2-SMC5-SMC6 subcomplex (2):
LOC102598833, PGSC0003DMG400014287

DNA damage response > homologous recombination repair (HR) > Smc5-Smc6 complex > NSE1-NSE3-NSE4 subcomplex (6):
PGSC0003DMG400032236, PGSC0003DMG400034787, LOC102578384, LOC102606189, LOC102585398, PGSC0003DMG400023848

DNA damage response > homologous recombination repair (HR) > Smc5-Smc6 complex > NSE5-NSE6 subcomplex (2):
PGSC0003DMG400010721 LOC102603060
